CTP biosynthesis via salvage pathway in Testicularia cyperi

Class: Pyrimidine metabolism. Proteins placed by automatic annotation (unreviewed entries).

Sub-pathway: CTP from cytidine
Step 1 of 3: uridine/cytidine kinase (EC 2.7.1.48). Genes: BCV70DRAFT_201924 (A0A317XLB6)
  cytidine + ATP = CMP + ADP + H(+) [RHEA:24674]
  uridine + ATP = UMP + ADP + H(+) [RHEA:16825]
